L-rhamnose degradation II in Penicillium vulpinum
Subsystem of Pvulpinum (Penicillium-GEMs), a genome-scale metabolic model of Penicillium vulpinum. It holds 3 reactions and 3 genes.
The model file names no subsystems; reactions are grouped by the subsystem or pathway that their identifiers have in BiGG, VMH, KEGG or MetaCyc, so a group may be only a fragment of its pathway.

- L-rhamnonate → H2O + 2-dehydro-3-deoxy-L-rhamnonate in the CCO-CYTOSOL. no name ENZRXN-18748, encoded by PENSP8T00000004351.
- 2-dehydro-3-deoxy-L-rhamnonate ⇌ pyruvate + (S)-lactaldehyde in the CCO-CYTOSOL. no name ENZRXN-18752, encoded by PENSP8T00000002831.
- L-rhamnofuranose + NAD+ → H+ + NADH + L-rhamnono-1,4-lactone in the CCO-CYTOSOL. no name ENZRXN-18728, encoded by PENSP8T00000006375.

Genes: PENSP8T00000004351, PENSP8T00000006375, PENSP8T00000002831